mRNA surveillance pathway - Bombus huntii (Hunt bumble bee)
KEGG pathway bhun03015
Organism: Bombus huntii (Hunt bumble bee) (Eukaryotes > Animals > Insects > Hymenoptera)
Projected from a reference pathway through KEGG orthologs, so not all of it need apply to this organism.
Class: Genetic Information Processing > Translation

## Interactions and regulation (reference wiring, genes placed by orthology)
  Cbp80 binds Cbp20 and Upf1.
  Cpsf5 binds Cpsf6.
  cbc binds Pcf11.
  The complex of Fip1 + Cpsf73 + CPSF2 + CPSF1 + Clp binds the complex of Wdr33 + Wdr82 + 126866035 [PPP1C]/126868255 [PPP1C] + Ssu72.
  126869582 [NXF]/126871029 [NXF]/126874276 [NXF] binds Nxt1.
  Sym binds the complex of CstF50 + CstF64 + su(f).
  Rbp6/Hrb27C/msi binds pAbp.
  eRF1 binds the complex of Upf1 + Upf2 + Upf3.
  The complex of Upf1 + Upf2 + Upf3 binds eRF3.
  eRF3 binds pAbp.
  nonC binds mts group (mts, tws, wdb, Pp2A-29B, 126866917 [PPP2R3], 126876089 [PPP2R3], 126873903 [PPP2R5]) and 126864794 [SMG7].
  nonC activates Upf1 by phosphorylation and binding.
  126864794 [SMG7] binds Smg5 and Upf1.
  Smg5 binds Upf1.
  mts group binds Smg5 and 126864404 [SMG6].
  126864404 [SMG6] binds Upf1.
  HBS1 binds pelo.

## Genes
  Cbp80 (126863852): nuclear cap-binding protein subunit 1 [K12882]
  Cbp20 (126867848): nuclear cap-binding protein subunit 2 isoform X1 [K12883]
  Upf3 (126867140): regulator of nonsense transcripts 3A [K14328]
  tsu (126872956): RNA-binding protein 8A [K12876]
  mago (126865158): protein mago nashi homolog [K12877]
  btz (126867543): protein CASC3 isoform X1 [K14323]
  126871841: eukaryotic initiation factor 4A-III [K13025; EC 5.6.2.7]
  Bin1 (126872843): histone deacetylase complex subunit SAP18 [K14324]
  Pnn (126866448): pinin [K13114]
  Acn (126868085): apoptotic chromatin condensation inducer in the nucleus isoform X1 [K12875]
  126864310: RNA-binding protein with serine-rich domain 1-A-like [K14325]
  Ref1 (126868986): THO complex subunit 4 [K12881]
  Dbp80 (126871216): DEAD-box helicase Dbp80 [K18655; EC 5.6.2.7]
  Gle1 (126865570): mRNA export factor Gle1 isoform X1 [K18723]
  126869582: nuclear RNA export factor 1-like [K14284]
  126871029: nuclear RNA export factor 2-like [K14284]
  126874276: nuclear RNA export factor 1-like [K14284]
  Nxt1 (126869758): NTF2-related export protein [K14285]
  Hel25E (126865982): ATP-dependent RNA helicase WM6 [K12812; EC 5.6.2.7]
  Pym (126872480): partner of Y14 and mago [K14294]
  Srrm1 (126866540): serine/arginine repetitive matrix protein 1 isoform X1 [K13171]
  mRNA-cap (126863362): mRNA-capping enzyme [K13917; EC 2.7.7.50, 3.6.1.74]
  Rnmt (126864229): mRNA cap guanine-N7 methyltransferase isoform X1 [K00565; EC 2.1.1.56]
  126863369: RNA-binding protein cabeza-like isoform X1 [K13098]
  TBPH (126874509): TAR DNA-binding protein 43 isoform X1 [K23600]
  Pabp2 (126864026): polyadenylate-binding protein 2-B [K14396]
  Cpsf5 (126864296): cleavage and polyadenylation specificity factor subunit 5 [K14397]
  Cpsf6 (126878104): cleavage and polyadenylation specificity factor subunit 6 isoform X1 [K14398]
  hrg (126869324): poly(A) polymerase type 3 [K14376; EC 2.7.7.19]
  cbc (126874189): protein CLP1 homolog [K14399; EC 2.7.1.78]
  Pcf11 (126868364): uncharacterized protein LOC126868364 isoform X1 [K14400]
  CPSF1 (126868886): cleavage and polyadenylation specificity factor subunit 1 [K14401]
  CPSF2 (126872195): probable cleavage and polyadenylation specificity factor subunit 2 [K14402]
  Cpsf73 (126871054): cleavage and polyadenylation specificity factor 73 [K14403; EC 3.1.27.-]
  Clp (126867065): cleavage and polyadenylation specificity factor subunit 4 isoform X1 [K14404]
  Fip1 (126866523): pre-mRNA 3'-end-processing factor FIP1 [K14405]
  Wdr33 (126874094): uncharacterized protein LOC126874094 [K15542]
  Wdr82 (126865983): WD repeat-containing protein 82 [K14962]
  126866035: serine/threonine-protein phosphatase PP1-beta catalytic subunit isoform X1 [K06269; EC 3.1.3.16]
  126868255: serine/threonine-protein phosphatase alpha-2 isoform [K06269; EC 3.1.3.16]
  Ssu72 (126874135): RNA polymerase II subunit A C-terminal domain phosphatase SSU72 [K15544; EC 3.1.3.16]
  CstF50 (126875319): cleavage stimulation factor subunit 1 [K14406]
  CstF64 (126866153): cleavage stimulation factor subunit 2 isoform X1 [K14407]
  su(f) (126870832): protein suppressor of forked [K14408]
  Sym (126864265): symplekin [K06100]
  Rbp6 (126868420): RNA-binding protein Musashi homolog Rbp6 isoform X1 [K14411]
  Hrb27C (126872390): heterogeneous nuclear ribonucleoprotein 27C-like isoform X1 [K14411]
  msi (126873846): RNA-binding protein Musashi homolog 2 isoform X1 [K14411]
  pAbp (126867138): polyadenylate-binding protein 1 [K13126]
  eRF1 (126864904): eukaryotic peptide chain release factor subunit 1 isoform X1 [K03265]
  eRF3 (126863961): eukaryotic peptide chain release factor GTP-binding subunit ERF3A isoform X1 [K03267]
  Upf1 (126863755): regulator of nonsense transcripts 1 isoform X1 [K14326; EC 5.6.2.5, 5.6.2.3]
  Upf2 (126868890): regulator of nonsense transcripts 2 [K14327]
  nonC (126873539): serine/threonine-protein kinase SMG1 isoform X1 [K08873; EC 2.7.11.1]
  126864794: nonsense-mediated mRNA decay factor SMG7-like [K14409]
  Smg5 (126878097): nonsense-mediated mRNA decay factor SMG5 [K11125]
  126864404: telomerase-binding protein EST1A-like isoform X1 [K11124; EC 3.1.-.-]
  mts (126868099): serine/threonine-protein phosphatase 2A catalytic subunit alpha isoform [K04382; EC 3.1.3.16]
  Pp2A-29B (126878038): serine/threonine-protein phosphatase 2A 65 kDa regulatory subunit A alpha isoform isoform X1 [K03456]
  tws (126869980): serine/threonine-protein phosphatase 2A 55 kDa regulatory subunit B alpha isoform isoform X1 [K04354]
  126866917: uncharacterized protein LOC126866917 isoform X1 [K11583]
  126876089: serine/threonine-protein phosphatase 2A regulatory subunit B'' subunit gamma-like [K11583]
  wdb (126872044): serine/threonine-protein phosphatase 2A 56 kDa regulatory subunit epsilon isoform-like [K11584]
  126873903: serine/threonine-protein phosphatase 2A 56 kDa regulatory subunit gamma isoform-like isoform X1 [K11584]
  HBS1 (126871848): HBS1-like protein isoform X1 [K14416]
  pelo (126864527): protein pelota [K06965]
